Glucan Metabolism in Terrimicrobium sacchariphilum NM 5
Subsystem of EMBL GEMs Terrimicrobium sacchariphilum NM 5, a genome-scale metabolic model of Terrimicrobium sacchariphilum NM 5. It holds 5 reactions and 3 genes.
The model file names no subsystems; reactions are grouped by the subsystem or pathway that their identifiers have in BiGG, VMH, KEGG or MetaCyc, so a group may be only a fragment of its pathway.

- 3 H2O + Beta-1,3/1,4-glucan (Barley, n=4, Glc beta1->3,4 Glc) → 4 D-Glucose in the cytosol. Glucan hydrolysis by beta-1,4- and beta-1,3 glucosidase, encoded by WP_075079780.1 or WP_075081066.1.
- 5 H2O + Beta-1,3/1,4-glucan (Barley, n=6, Glc beta1->3,4 Glc) → 6 D-Glucose in the cytosol. Glucan hydrolysis by beta-1,4- and beta-1,3 glucosidase, encoded by WP_075079780.1 or WP_075081066.1.
- 249 H2O + Beta-1,3/1,4-glucan (Barley, n=1500, Glc beta1->3,4 Glc) → 250 Beta-1,3/1,4-glucan (Barley, n=6, Glc beta1->3,4 Glc) in the extracellular space. Glucan hydrolysis by beta-1,4- and beta-1,3 glucosidase, encoded by WP_075080215.1.
- 309 H2O + Beta-1,3/1,4-glucan (Barley, n=1500, Glc beta1->3,4 Glc) → 180 Beta-1,3/1,4-glucan (Barley, n=4, Glc beta1->3,4 Glc) + 130 Beta-1,3/1,4-glucan (Barley, n=6, Glc beta1->3,4 Glc) in the extracellular space. Glucan hydrolysis by beta-1,4- and beta-1,3 glucosidase, encoded by WP_075080215.1.
- 374 H2O + Beta-1,3/1,4-glucan (Barley, n=1500, Glc beta1->3,4 Glc) → 375 Beta-1,3/1,4-glucan (Barley, n=4, Glc beta1->3,4 Glc) in the extracellular space. Glucan hydrolysis by beta-1,4- and beta-1,3 glucosidase, encoded by WP_075080215.1.